Organism: Chrysolophus pictus. Proteins placed by automatic annotation (unreviewed entries).

Sub-pathway: protoheme from protoporphyrin-IX
Step 1 of 1: protoporphyrin ferrochelatase (EC 4.98.1.1). Genes: ENSCPIG00010013277.1 (A0A8C3LWY1)
  heme b + 2 H(+) = protoporphyrin IX + Fe(2+) [RHEA:22584]

Pathway: protoheme biosynthesis (porphyrin-containing compound metabolism) in Chrysolophus pictus.
